MapMan bin: Cell cycle organisation > DNA replication > preinitiation > origin recognition complex > component ORC6
Species: Carica papaya
Database: MapMan bin assignment (PLAZA 5.0)
Identifier: 13.2.1.1.6
Parent bin: Cell cycle organisation > DNA replication > preinitiation > origin recognition complex

Genes assigned to this bin (1):
- Cpa.g.sc128.14
